Central Metabolism in Dysgonomonas gadei ATCC BAA 286
Subsystem of EMBL GEMs Dysgonomonas gadei ATCC BAA 286, a genome-scale metabolic model of Dysgonomonas gadei ATCC BAA 286. It holds 3 reactions and 6 genes.
The model file names no subsystems; reactions are grouped by the subsystem or pathway that their identifiers have in BiGG, VMH, KEGG or MetaCyc, so a group may be only a fragment of its pathway.

- Menaquinone 8 [cytosol] + Succinate [cytosol] + 2 H+ [periplasm] → Fumarate [cytosol] + 2 H+ [cytosol] + Menaquinol 8 [cytosol]. Fumarate reductase / succinate dehydrogenase (irreversible) (periplasmic, membrane potential dissipating), encoded by WP_006798461.1 and WP_006798462.1 and WP_006798463.1.
- FAD + Glycerol 3-phosphate → Dihydroxyacetone phosphate + FADH2 in the cytosol. Glycerol-3-phosphate dehydrogenase (FAD) (EC 1.1.99.5), encoded by WP_006798386.1.
- Myo-Inositol + NAD+ → H+ + NADH + 2-Inosose in the cytosol. Inositol 2-dehydrogenase (EC 1.1.1.18), encoded by WP_006798772.1 or WP_044215369.1.

Genes: WP_006798461.1, WP_006798462.1, WP_006798463.1, WP_006798386.1, WP_006798772.1, WP_044215369.1